Organism: Bacillus licheniformis DSM 13 = ATCC 14580. Proteins placed by automatic annotation (unreviewed entries).

Sub-pathway: protein N(6)-(lipoyl)lysine from lipoate
Step 1 of 2: lipoate--protein ligase (EC 6.3.1.20). Genes: yhfJ (BL01079, Q65LQ4)
  L-lysyl-[lipoyl-carrier protein] + (R)-lipoate + ATP = N(6)-[(R)-lipoyl]-L-lysyl-[lipoyl-carrier protein] + AMP + diphosphate + H(+) [RHEA:49288]

Pathway: protein lipoylation via exogenous pathway (protein modification) in Bacillus licheniformis DSM 13 = ATCC 14580.
